L-lysine biosynthesis via DAP pathway in Heyndrickxia sporothermodurans

Class: Amino-acid biosynthesis. Proteins placed by automatic annotation (unreviewed entries).

Sub-pathway: (S)-tetrahydrodipicolinate from L-aspartate
Step 1 of 4: aspartate kinase (EC 2.7.2.4). Genes: B4102_4207 (A0A150KK24), B4102_1073 (A0A150KND0), B4102_1622 (A0A150LER0)
  L-aspartate + ATP = 4-phospho-L-aspartate + ADP [RHEA:23776]
Step 2 of 4: aspartate-semialdehyde dehydrogenase (EC 1.2.1.11). Genes: asd (B4102_1072, A0A150KMW7)
  L-aspartate 4-semialdehyde + phosphate + NADP(+) = 4-phospho-L-aspartate + NADPH + H(+) [RHEA:24284]
Step 3 of 4: 4-hydroxy-tetrahydrodipicolinate synthase (EC 4.3.3.7). Genes: dapA (B4102_3724, A0A150KLC8), dapA (B4102_1074, A0A150KNZ1)
  L-aspartate 4-semialdehyde + pyruvate = (2S,4S)-4-hydroxy-2,3,4,5-tetrahydrodipicolinate + H2O + H(+) [RHEA:34171]
Step 4 of 4: 4-hydroxy-tetrahydrodipicolinate reductase (EC 1.17.1.8). Genes: dapB (B4102_2514, A0A150LA83)
  (S)-2,3,4,5-tetrahydrodipicolinate + NADP(+) + H2O = (2S,4S)-4-hydroxy-2,3,4,5-tetrahydrodipicolinate + NADPH + H(+) [RHEA:35331]
  (S)-2,3,4,5-tetrahydrodipicolinate + NAD(+) + H2O = (2S,4S)-4-hydroxy-2,3,4,5-tetrahydrodipicolinate + NADH + H(+) [RHEA:35323]

Sub-pathway: LL-2,6-diaminopimelate from (S)-tetrahydrodipicolinate (acetylase route)
Step 1 of 3: tetrahydrodipicolinate N-acetyltransferase (EC 2.3.1.89). Genes: dapH (B4102_0335, A0A150LCT6)
  (S)-2,3,4,5-tetrahydrodipicolinate + acetyl-CoA + H2O = L-2-acetamido-6-oxoheptanedioate + CoA [RHEA:13085]
Step 3 of 3: N-acetyldiaminopimelate deacetylase (EC 3.5.1.47). Genes: B4102_0334 (A0A150LD39)
  N-acetyl-(2S,6S)-2,6-diaminopimelate + H2O = (2S,6S)-2,6-diaminopimelate + acetate [RHEA:20405]

Sub-pathway: DL-2,6-diaminopimelate from LL-2,6-diaminopimelate
Step 1 of 1: diaminopimelate epimerase (EC 5.1.1.7). Genes: dapF (B4102_2805, A0A150L868)
  (2S,6S)-2,6-diaminopimelate = meso-2,6-diaminopimelate [RHEA:15393]

Sub-pathway: L-lysine from DL-2,6-diaminopimelate
Step 1 of 1: diaminopimelate decarboxylase (EC 4.1.1.20). Genes: lysA (B4102_2585, A0A150LBD6)
  meso-2,6-diaminopimelate + H(+) = L-lysine + CO2 [RHEA:15101]
